Pathway: Degradation of flavonoids - Pelagibacterium flavum
KEGG pathway pem00946
Organism: Pelagibacterium flavum (Prokaryotes > Bacteria > Alphaproteobacteria > Pelagibacterium)
Derived from the reference map by orthology, which does not show that the pathway is active here.
Class: Metabolism > Biosynthesis of other secondary metabolites

Flavonoids are polyphenolic compounds with the C6-C3-C6 skeleton structure. Natural flavonoids, including their O-glycoside and C-glycoside forms, are synthesized as plant secondary metabolites and thus ubiquitously found in foods of plant origin. Because of the potential health benefits of dietary flavonoids, there has been much interest in characterizing the involvement of gut microbiome and identifying key metabolites and their interactions. For example, equol metabolized from soy products is known to have estrogenic activity.

Reactions:
* Daidzin => Daidzein. Daidzin + H2O <=> Daidzein + beta-D-Glucose (R13051, EC 3.2.1.21). Catalysed by beta-glucosidase: OF122_16215.
* Genistin => Genistein. Genistin + H2O <=> Genistein + beta-D-Glucose (R13052, EC 3.2.1.21). Catalysed by beta-glucosidase: OF122_16215.
* Isoquercitrin => Quercetin. Isoquercitrin + H2O <=> Quercetin + beta-D-Glucose (R13065, EC 3.2.1.21). Catalysed by beta-glucosidase: OF122_16215.
* Naringenin 7-O-beta-D-glucoside => Naringenin. Naringenin 7-O-beta-D-glucoside + H2O <=> Naringenin + beta-D-Glucose (R13081, EC 3.2.1.21). Catalysed by beta-glucosidase: OF122_16215.
